Organism: Thermococcus celericrescens. Proteins placed by automatic annotation (unreviewed entries).

Sub-pathway: D-glyceraldehyde 3-phosphate and glycerone phosphate from D-glucose
Step 2 of 4: glucose-6-phosphate isomerase (EC 5.3.1.9). Genes: APY94_04815 (A0A117ITF2)
  alpha-D-glucose 6-phosphate = beta-D-fructose 6-phosphate [RHEA:11816]

Sub-pathway: D-glyceraldehyde 3-phosphate from glycerone phosphate
Step 1 of 1: triose-phosphate isomerase (EC 5.3.1.1). Genes: tpiA (APY94_07625, A0A117ITI6)
  D-glyceraldehyde 3-phosphate = dihydroxyacetone phosphate [RHEA:18585]

Sub-pathway: pyruvate from D-glyceraldehyde 3-phosphate
Step 1 of 5: glyceraldehyde-3-phosphate dehydrogenase (phosphorylating) (EC 1.2.1.12); glyceraldehyde-3-phosphate dehydrogenase (NAD(P)(+)) (phosphorylating) (EC 1.2.1.59). Genes: gap (APY94_10720, A0A117ISX2)
  D-glyceraldehyde 3-phosphate + phosphate + NAD(+) = (2R)-3-phospho-glyceroyl phosphate + NADH + H(+) [RHEA:10300]
  D-glyceraldehyde 3-phosphate + phosphate + NADP(+) = (2R)-3-phospho-glyceroyl phosphate + NADPH + H(+) [RHEA:10296]
Step 2 of 5: phosphoglycerate kinase (EC 2.7.2.3). Genes: pgk (APY94_07725, A0A100XX75)
  (2R)-3-phosphoglycerate + ATP = (2R)-3-phospho-glyceroyl phosphate + ADP [RHEA:14801]
Step 3 of 5: phosphoglycerate mutase (2,3-diphosphoglycerate-dependent) (EC 5.4.2.11); phosphoglycerate mutase (2,3-diphosphoglycerate-independent) (EC 5.4.2.12). Genes: apgM (APY94_05105, A0A100XXX9)
  (2R)-2-phosphoglycerate = (2R)-3-phosphoglycerate [RHEA:15901]
Step 4 of 5: phosphopyruvate hydratase (EC 4.2.1.11). Genes: eno (APY94_07490, A0A100XX98)
  (2R)-2-phosphoglycerate = phosphoenolpyruvate + H2O [RHEA:10164]
Step 5 of 5: pyruvate kinase (EC 2.7.1.40). Genes: APY94_00465 (A0A117ITV2)
  pyruvate + ATP = phosphoenolpyruvate + ADP + H(+) [RHEA:18157]

Not placed at a step:
Member: ADP-specific glucose/glucosamine kinase (EC 2.7.1.147). Genes: glkA (APY94_04810, A0A100XYE6)
  D-glucose + ADP = D-glucose 6-phosphate + AMP + H(+) [RHEA:11460]
  D-glucosamine + ADP = D-glucosamine 6-phosphate + AMP + H(+) [RHEA:62084]
Member: ADP-specific phosphofructokinase (EC 2.7.1.146). Genes: pfkC (APY94_06700, A0A117ITE9)
  beta-D-fructose 6-phosphate + ADP = beta-D-fructose 1,6-bisphosphate + AMP + H(+) [RHEA:20105]
Other members. Genes: APY94_03050 (A0A100XZ84)

Pathway: glycolysis (carbohydrate degradation) in Thermococcus celericrescens.
